3-methylthiopropanoate biosynthesis

Organism: Olea europaea var. sylvestris
Source: Oeuropaea_sylvestrisCyc enzyme list, placed on PMN pathways by enzyme name (computationally predicted pathway/genome database)

Reaction steps:
1. 1,2-dihydroxy-5-(methylsulfanyl)pent-1-en-3-one + dioxygen => H+ + 3-(methylsulfanyl)propanoate + formate + carbon monoxide (EC 1.13.11.53; R146-RXN)
   enzyme: 1,2-dihydroxy-5-(methylthio)pent-1-en-3-one:oxygen oxidoreductase (formate- and CO-forming), encoded by Oeu017768.1, Oeu064247.1

Genes (2): Oeu017768.1, Oeu064247.1

Identifier: PWY-5389
Synonyms: methylthiopropionate biosynthesis
Pathway class: Sulfur-Containing Secondary Compound Biosynthesis
Evidence in the reference record: computational

Summary (from the reference record of this pathway):
General Background 3-Methylthiopropionate is produced by several routes: (i) catabolism of methionine [PMID 479166], (ii) demethylation of dimethylsulfoniopropionate in bacteria [PMID 8899985] or (iii) a shunt route of the methylthiopropionate biosynthesis. In the latter route, represented here, 1,2-dihydroxy-3-keto-5-methylthiopentene is oxidized to formate and 3-methylthioproprionate. The purpose of this shunt route, also known as the off-pathway reaction of methionine salvage, is yet unknown; it has been postulated that it might provide a mechanism for regulating methionine levels in vivo [PMID 11371200]. This Pathway in Plants: In plants, the production of 3-methylthiopropionate remains uncertain. Indeed, this compound is cytotoxic to plant cells and has been reported in leaves of cassava infected by Xanthomonas campestris as a blight-inducing toxin. and is produced by phytopathogens and by soil-organisms for which it is described as an antimicrobial substance that also affects the growth of plant seedlings [PMID 12715879]. Key Notes on the plant Enzymes: The enzyme responsible for the formation of 3-S-methylmercaptopropionate is acireductone dioxygenase. This enzyme has been found in a number of species and has been shown to be involved in the catalysis of two reactions: the Fe2+-dependent conversion of 1,2-dihydroxy-5-(methylthio)pent-1-en-3-one into 2-oxo-4-methylthiobutanoate (EC 1.13.11.53) and the Ni2+-dependent conversion of the same substrate into 3-S-methylmercaptopropionate (EC 1.13.11.54) [PMID 16989860]. This enzyme has been characterized for Klebsiella pneumoniae (see acireductone dioxygenase [Ni(II)-requiring]) and in rice. The latter was shown to catalyze mostly the Fe2+-acireductone dioxygenase step. Indeed, this enzyme appears to have a preference for Fe2+ rather than Ni2+ suggesting it might be involved mostly in the methionine salvage I (bacteria and plants) rather than the shunt pathway producing the cytotoxic compound 3-S-methylthiopropionate [PMID 16297065].
